Organism: Mangrovivirga cuniculi R1DC9, genome GCF_005166025.1 (Bacteroidota); 7 of 12 orthologous groups of one pathway present.

- ribA, GTP cyclohydrolase II (COG0807; EC 3.5.4.25): DCC35_RS09350 (WP_137090533.1, 401 aa)
  GTP + 4 H2O = 2,5-diamino-6-hydroxy-4-(5-phosphoribosylamino)-pyrimidine + formate + 2 phosphate + 3 H(+)
- RibD1, Diaminohydroxyphosphoribosylaminopyrimidine deaminase (COG0117; EC 3.5.4.26): DCC35_RS01445 (WP_246070121.1, 345 aa)
  2,5-diamino-6-hydroxy-4-(5-phosphoribosylamino)-pyrimidine + H2O + H(+) = 5-amino-6-(5-phospho-D-ribosylamino)uracil + NH4(+)
- RibD2, 5-amino-6-(5-phosphoribosylamino)uracil reductase (COG1985; EC 1.1.1.193): DCC35_RS01445 (WP_246070121.1, 345 aa)
  5-amino-6-(5-phospho-D-ribitylamino)uracil + NADP(+) = 5-amino-6-(5-phospho-D-ribosylamino)uracil + NADPH + H(+)
- RibB, 3,4-dihydroxy-2-butanone 4-phosphate synthase (COG0108; EC 4.1.99.12): DCC35_RS09350 (WP_137090533.1, 401 aa)
  D-ribulose 5-phosphate = (2S)-2-hydroxy-3-oxobutyl phosphate + formate + H(+)
- RibE, 6,7-dimethyl-8-ribityllumazine synthase (COG0054; EC 2.5.1.78): DCC35_RS01525 (WP_137089124.1, 162 aa)
  (2S)-2-hydroxy-3-oxobutyl phosphate + 5-amino-6-(D-ribitylamino)uracil = 6,7-dimethyl-8-(1-D-ribityl)lumazine + phosphate + 2 H2O + H(+)
- RibC, Riboflavin synthase (COG0307; EC 2.5.1.9): DCC35_RS09030 (WP_137090475.1, 195 aa)
  2 6,7-dimethyl-8-(1-D-ribityl)lumazine + H(+) = 5-amino-6-(D-ribitylamino)uracil + riboflavin
- RibF1, FAD synthase (COG0196; EC 2.7.7.2): DCC35_RS14395 (WP_137091471.1, 309 aa)
  FMN + ATP + H(+) = FAD + diphosphate
Not found in this genome: gch3 (COG2429), ArfB (COG1402), RibCA (COG1731), RifK (COG1339), RibL (COG0615)

Pathway or system: Riboflavin/FAD biosynthesis.
